# RNA processing > pre-mRNA splicing > U2-type-intron-specific major spliceosome > U2 small nuclear ribonucleoprotein particle (snRNP) > U2AF pre-RNA splicing auxiliary factor heterodimer

Organism: Digitaria exilis
Source: MapMan bin assignment (PLAZA 5.0)

RNA processing > pre-mRNA splicing > U2-type-intron-specific major spliceosome > U2 small nuclear ribonucleoprotein particle (snRNP) > U2AF pre-RNA splicing auxiliary factor heterodimer > small subunit U2AF1/U2AF35 (3):
Dexi2A01G0021640, Dexi6A01G0001090, Dexi6B01G0000870

RNA processing > pre-mRNA splicing > U2-type-intron-specific major spliceosome > U2 small nuclear ribonucleoprotein particle (snRNP) > U2AF pre-RNA splicing auxiliary factor heterodimer > large subunit U2AF2/U2AF65 (4):
Dexi8B01G0014350, Dexi8A01G0016070, Dexi8B01G0015910, Dexi8A01G0017720

Identifier: 16.2.1.2.11
Parent bin: RNA processing > pre-mRNA splicing > U2-type-intron-specific major spliceosome > U2 small nuclear ribonucleoprotein particle (snRNP)
Child terms with annotated genes: RNA processing > pre-mRNA splicing > U2-type-intron-specific major spliceosome > U2 small nuclear ribonucleoprotein particle (snRNP) > U2AF pre-RNA splicing auxiliary factor heterodimer > small subunit U2AF1/U2AF35 (3); RNA processing > pre-mRNA splicing > U2-type-intron-specific major spliceosome > U2 small nuclear ribonucleoprotein particle (snRNP) > U2AF pre-RNA splicing auxiliary factor heterodimer > large subunit U2AF2/U2AF65 (4)
